Pentose phosphate pathway in Chromohalobacter israelensis DSM 3043

Class: Carbohydrate degradation. Proteins placed by automatic annotation (unreviewed entries).

Sub-pathway: D-ribose 5-phosphate from D-ribulose 5-phosphate (non-oxidative stage)
Step 1 of 1: ribose-5-phosphate isomerase (EC 5.3.1.6). Genes: rpiA (Csal_0019, Q1R1M4)
  aldehydo-D-ribose 5-phosphate = D-ribulose 5-phosphate [RHEA:14657]

Sub-pathway: D-glyceraldehyde 3-phosphate and beta-D-fructose 6-phosphate from D-ribose 5-phosphate and D-xylulose 5-phosphate (non-oxidative stage)
Step 2 of 3: transaldolase (EC 2.2.1.2). Genes: Csal_0354 (Q1R0P2)
  D-sedoheptulose 7-phosphate + D-glyceraldehyde 3-phosphate = D-erythrose 4-phosphate + beta-D-fructose 6-phosphate [RHEA:17053]

Sub-pathway: D-ribulose 5-phosphate from D-glucose 6-phosphate (oxidative stage)
Step 1 of 3: glucose-6-phosphate dehydrogenase (NADP(+)) (EC 1.1.1.49); glucose-6-phosphate dehydrogenase [NAD(P)(+)] (EC 1.1.1.363). Genes: zwf (Csal_2741, Q1QTX0)
  D-glucose 6-phosphate + NADP(+) = 6-phospho-D-glucono-1,5-lactone + NADPH + H(+) [RHEA:15841]
Step 2 of 3: 6-phosphogluconolactonase (EC 3.1.1.31). Genes: pgl (Csal_2740, Q1QTX1)
  6-phospho-D-glucono-1,5-lactone + H2O = 6-phospho-D-gluconate + H(+) [RHEA:12556]

Not placed at a step:
Other members. Genes: Csal_0666 (Q1QZT1)
